Organism: Permianibacter aggregans. Proteins placed by automatic annotation (unreviewed entries).

Member: tRNA (guanine(46)-N(7))-methyltransferase (EC 2.1.1.33). Genes: trmB (EV696_104159, A0A4R6V0D6)
  guanosine(46) in tRNA + S-adenosyl-L-methionine = N(7)-methylguanosine(46) in tRNA + S-adenosyl-L-homocysteine [RHEA:42708]

Pathway: N(7)-methylguanine-tRNA biosynthesis (trna modification) in Permianibacter aggregans.
